Organism: Lachnellula subtilissima. Proteins placed by automatic annotation (unreviewed entries).

Sub-pathway: L-glutamate 5-semialdehyde from L-glutamate
Step 2 of 2: glutamate-5-semialdehyde dehydrogenase (EC 1.2.1.41). Genes: pro1 (LSUB1_G005669, A0A8H8U6A8)
  L-glutamate 5-semialdehyde + phosphate + NADP(+) = L-glutamyl 5-phosphate + NADPH + H(+) [RHEA:19541]

Sub-pathway: L-glutamate 5-semialdehyde from L-ornithine
Step 1 of 1: ornithine aminotransferase (EC 2.6.1.13). Genes: otaA (LSUB1_G004700, A0A8H8RHS6)
  a 2-oxocarboxylate + L-ornithine = L-glutamate 5-semialdehyde + an L-alpha-amino acid [RHEA:13877]

Sub-pathway: L-proline from L-glutamate 5-semialdehyde
Step 1 of 1: pyrroline-5-carboxylate reductase (EC 1.5.1.2). Genes: P5CR_1 (LSUB1_G004150, A0A8H8UC62)
  L-proline + NADP(+) = (S)-1-pyrroline-5-carboxylate + NADPH + 2 H(+) [RHEA:14109]

Pathway: L-proline biosynthesis (amino-acid biosynthesis) in Lachnellula subtilissima.
